Organism: Volvox carteri
Source: VcarteriCyc enzyme list, placed on PMN pathways by enzyme name (computationally predicted pathway/genome database)

Steps:
1. pyruvate + coenzyme A + 2 oxidized ferredoxin [iron-sulfur] cluster <=> acetyl-CoA + CO2 + 2 reduced ferredoxin [iron-sulfur] cluster + H+ (EC 1.2.7.1)
   enzyme: pyruvate:ferredoxin oxidoreductase, encoded by Vocar.0001s1094, Vocar.0028s0137
2. phosphate + acetyl-CoA => acetyl phosphate + coenzyme A (EC 2.3.1.8)
   enzyme: phosphate acetyltransferase, encoded by Vocar.0001s0498, Vocar.0004s0311
3. ADP + acetyl phosphate <=> ATP + acetate (EC 2.7.2.15, 2.7.2.1)
   enzyme: acetate kinase, encoded by Vocar.0026s0122, Vocar.0001s0497

Genes (6): Vocar.0001s1094, Vocar.0028s0137, Vocar.0001s0498, Vocar.0004s0311, Vocar.0026s0122, Vocar.0001s0497

This is the pathway pyruvate fermentation to acetate VII

Identifier: PWY-5600
Synonyms: acetate fermentation; pyruvic acid fermentation to acetic acid VII
Pathway class: Pyruvate Fermentation to Acetate
Sub-pathways: acetate and ATP formation from acetyl-CoA I
Linked pathways: pyruvate -> glycolysis I (from glucose 6-phosphate)
Evidence in the reference record: experimental
References: PMID 22271746

Summary (from the reference record of this pathway):
The rumen holotrich protozoon Dasytricha ruminantium produces acetate, butanoate, lactate, CO2and H2 by the fermentation of various soluble sugars [PMID 10343]. Like some other anaerobic protozoal species, Dasytricha ruminantium lacks mitochondria, and instead possesses a unique organelle called the hydrogenosome [PMID 6803778]. Like mitochondria, the hydrogenosomes are surrounded by double membranes, but unlike mitochondria they contain no DNA. As in other anaerobic eukaryotes that contain hydrogenosomes, such as Trichomonas vaginalis, the key step of pyruvate oxidative decarboxylation, along with formation of acetyl-CoA, is catalyzed in Dasytricha ruminantium by the hydrogenosomal protein pyruvate synthase (also known as pyruvate:ferredoxin oxidoreductase) and not by the ubiquitous pyruvate dehydrogenase multienzyme complex. However, the following step of the pathway, in which acetyl-CoA is converted into acetate, is catalyzed in a route that is very unusual among eukaryotes, and involves the intermediate acetyl phosphate [PMID 6293462]. These two reactions are catalyzed by phosphate acetyltransferase and acetate kinase. Dasytricha ruminantium also produces butyrate from acetyl-CoA [PMID 3924032]. The corresponding enzymes have been detected: acetyl-CoA:acetyl-CoA acetyltransferase, 3-hydroxybutyryl-CoA dehydrogenase, hydroxyacyl-CoA hydrolyase, 3-hydroxyacyl-CoA reductase, phosphate butyryltransferase, and butyrate kinase, which catalyzes the energy conserving step. Butyrate production happens in the cytosol. since Acetyl-CoA is produced in the hydrogenosome, it is probably exported into the cytosol.
